5-phospho-alpha-D-ribose 1-diphosphate biosynthesis in Shinella granuli

Class: Metabolic intermediate biosynthesis. Proteins placed by automatic annotation (unreviewed entries).

Sub-pathway: 5-phospho-alpha-D-ribose 1-diphosphate from D-ribose 5-phosphate (route I)
Step 1 of 1: ribose-phosphate diphosphokinase (EC 2.7.6.1). Genes: prs (EV665_101145, A0A4R2D3M0)
  D-ribose 5-phosphate + ATP = 5-phospho-alpha-D-ribose 1-diphosphate + AMP + H(+) [RHEA:15609]

Sub-pathway: 5-phospho-alpha-D-ribose 1-diphosphate from D-ribose 5-phosphate (route II)
Step 3 of 3: ribose 1,5-bisphosphate phosphokinase (EC 2.7.4.23). Genes: phnN (EV665_11643, A0A4R2CHA1)
  alpha-D-ribose 1,5-bisphosphate + ATP = 5-phospho-alpha-D-ribose 1-diphosphate + ADP [RHEA:20109]

Not placed at a step:
Member: phosphopentomutase (EC 5.4.2.7). Genes: deoB (EV665_11464, A0A4R2CJU9)
  2-deoxy-alpha-D-ribose 1-phosphate = 2-deoxy-D-ribose 5-phosphate [RHEA:27658]
  alpha-D-ribose 1-phosphate = D-ribose 5-phosphate [RHEA:18793]
